D-alanine biosynthesis in Micromonospora eburnea

Class: Amino-acid biosynthesis. Proteins placed by automatic annotation (unreviewed entries).

Sub-pathway: D-alanine from L-alanine
Step 1 of 1: alanine racemase (EC 5.1.1.1). Genes: GA0070604_2959 (A0A1C6UJK7)
  L-alanine = D-alanine [RHEA:20249]
